EMBL GEMs Loktanella tamlensis DSM 26879: Murein Biosynthesis
Organism: Loktanella tamlensis DSM 26879
11 reactions and 10 genes.
The model file names no subsystems; reactions are grouped by the subsystem or pathway that their identifiers have in BiGG, VMH, KEGG or MetaCyc, so a group may be only a fragment of its pathway.

1. Murein D,D-carboxypeptidase (murein5p3p) (periplasm), EC 3.4.16.4
   H2O + Two linked disacharide pentapeptide and tripeptide murein units (uncrosslinked, middle of chain) => D-Alanine + Two linked disacharide tetrapeptide and tripeptide murein units (uncrosslinked, middle of chain)  (periplasm)
   Genes: WP_090199171.1 or WP_090199911.1 or WP_090200560.1

2. Murein polymerizing transglycosylase
   2 Undecaprenyl-diphospho-N-acetylmuramoyl-(N-acetylglucosamine)-L-ala-D-glu-meso-2,6-diaminopimeloyl-D-ala-D-ala [cytosol] => 2 H+ [cytosol] + 2 Undecaprenyl diphosphate [cytosol] + Two linked disacharide pentapeptide murein units (uncrosslinked, middle of chain) [periplasm]
   Genes: WP_090196916.1 or WP_090197130.1 or WP_090197356.1 or WP_090201715.1 or (WP_090197130.1 and WP_090199963.1) or (WP_090199963.1 and WP_090201715.1)

3. Murein crosslinking transpeptidase 1A:(A2pm->D-ala) (periplasm)
   Two linked disacharide pentapeptide murein units (uncrosslinked, middle of chain) => D-Alanine + Two disacharide linked murein units, pentapeptide crosslinked tetrapeptide (A2pm->D-ala) (middle of chain)  (periplasm)
   Genes: WP_090196916.1 or WP_090200072.1 or WP_090201715.1

4. Murein D,D-carboxypeptidase (murein5px4p) (periplasm), EC 3.4.16.4
   H2O + Two disacharide linked murein units, pentapeptide crosslinked tetrapeptide (A2pm->D-ala) (middle of chain) => D-Alanine + Two disacharide linked murein units, tetrapeptide corsslinked tetrapeptide (A2pm->D-ala) (middle of chain)  (periplasm)
   Genes: WP_090199171.1 or WP_090199911.1 or WP_090200560.1

5. Murein crosslinking transpeptidase 1B:(A2pm->A2pm) (periplasm)
   Two linked disacharide pentapeptide murein units (uncrosslinked, middle of chain) => D-Alanyl-D-alanine + Two disacharide linked murein units, pentapeptide corsslinked tripeptide (A2pm->A2pm) (middle of chain)  (periplasm)
   Genes: WP_090200072.1 or WP_090201715.1

6. Murein L,D-carboxypeptidase (murein5px3p) (periplasm), EC 3.4.17.13
   H2O + Two disacharide linked murein units, pentapeptide corsslinked tripeptide (A2pm->A2pm) (middle of chain) => D-Alanyl-D-alanine + Two disacharide linked murein units, tripeptide crosslinked tripeptide (A2pm->A2pm) (middle of chain)  (periplasm)

7. Murein D,D-carboxypeptidase (murein5p5p) (periplasm), EC 3.4.16.4
   H2O + Two linked disacharide pentapeptide murein units (uncrosslinked, middle of chain) => D-Alanine + Two linked disacharide pentapeptide and tetrapeptide murein units (uncrosslinked, middle of chain)  (periplasm)
   Genes: WP_090199171.1 or WP_090199911.1 or WP_090200560.1

8. Murein D,D-carboxypeptidase (murein5p4p) (periplasm), EC 3.4.16.4
   H2O + Two linked disacharide pentapeptide and tetrapeptide murein units (uncrosslinked, middle of chain) => D-Alanine + Two linked disacharide tetrapeptide murein units (uncrosslinked, middle of chain)  (periplasm)
   Genes: WP_090199171.1 or WP_090199911.1 or WP_090200560.1

9. Murein polymerizing transglycosylase 2 (three linked units)
   Undecaprenyl-diphospho-N-acetylmuramoyl-(N-acetylglucosamine)-L-ala-D-glu-meso-2,6-diaminopimeloyl-D-ala-D-ala [cytosol] + Two linked disacharide pentapeptide murein units (uncrosslinked, middle of chain) [periplasm] => H+ [cytosol] + Undecaprenyl diphosphate [cytosol] + Three linked disacharide pentapeptide murein units (uncrosslinked, middle of chain) [periplasm]
   Genes: WP_090197130.1 or WP_090201545.1 or (WP_090197130.1 and WP_090199963.1) or (WP_090199963.1 and WP_090201715.1)

10. Murein crosslinking transpeptidase 1A:(A2pm->D-ala) (periplasm)
   Three linked disacharide pentapeptide murein units (uncrosslinked, middle of chain) => 2 D-Alanine + Three disacharide linked murein units (pentapeptide crosslinked tetrapeptide (A2pm->D-ala) tetrapeptide corsslinked tetrapeptide (A2pm->D-ala)) (middle of chain)  (periplasm)
   Genes: WP_090196916.1 or WP_090200072.1 or WP_090201715.1

11. Murein D,D-carboxypeptidase (murein5px4px4p) (periplasm), EC 3.4.16.4
   H2O + Three disacharide linked murein units (pentapeptide crosslinked tetrapeptide (A2pm->D-ala) tetrapeptide corsslinked tetrapeptide (A2pm->D-ala)) (middle of chain) => D-Alanine + Three disacharide linked murein units (tetrapeptide crosslinked tetrapeptide (A2pm->D-ala) & tetrapeptide corsslinked tetrapeptide (A2pm->D-ala)) (middle of chain)  (periplasm)
   Genes: WP_090199171.1 or WP_090199911.1 or WP_090200560.1

Genes: WP_090196916.1, WP_090200072.1, WP_090201715.1, WP_090199171.1, WP_090199911.1, WP_090200560.1, WP_090197130.1, WP_090197356.1, WP_090199963.1, WP_090201545.1